L-leucine biosynthesis in Arthrobacter globiformis NBRC 12137

Class: Amino-acid biosynthesis. Proteins placed by automatic annotation (unreviewed entries).

Sub-pathway: L-leucine from 3-methyl-2-oxobutanoate
Step 1 of 4: 2-isopropylmalate synthase (EC 2.3.3.13). Genes: leuA (ARGLB_039_01110, H0QL22)
  3-methyl-2-oxobutanoate + acetyl-CoA + H2O = (2S)-2-isopropylmalate + CoA + H(+) [RHEA:21524]
Step 2 of 4: 3-isopropylmalate dehydratase (EC 4.2.1.33). Genes: leuC (ARGLB_111_00030, H0QTE0), leuD (ARGLB_111_00040, H0QTE1)
  (2R,3S)-3-isopropylmalate = (2S)-2-isopropylmalate [RHEA:32287]
Step 3 of 4: 3-isopropylmalate dehydrogenase (EC 1.1.1.85). Genes: leuB (ARGLB_050_00100, H0QLW0)
  (2R,3S)-3-isopropylmalate + NAD(+) = 4-methyl-2-oxopentanoate + CO2 + NADH [RHEA:32271]
Step 4 of 4: branched-chain-amino-acid transaminase (EC 2.6.1.42). Genes: ilvE (ARGLB_050_00090, H0QLV9)
  L-valine + 2-oxoglutarate = 3-methyl-2-oxobutanoate + L-glutamate [RHEA:24813]
  L-isoleucine + 2-oxoglutarate = (S)-3-methyl-2-oxopentanoate + L-glutamate [RHEA:24801]
  L-leucine + 2-oxoglutarate = 4-methyl-2-oxopentanoate + L-glutamate [RHEA:18321]
